Pathway: Nucleocytoplasmic transport - Rhopilema esculentum
KEGG pathway res03013
Organism: Rhopilema esculentum (Eukaryotes > Animals > other Eumetazoa > Cnidarians)
The steps and any description are KEGG's general ones. This genome's genes are matched to them by orthology.
Only part of this genome's gene assignments is listed here.
Class: Genetic Information Processing > Translation

[Genes]
135687063: elongation factor 1-alpha-like [K03231]
135681745: 60S ribosomal export protein NMD3 [K07562]
135683921: GTP-binding nuclear protein Ran-like [K07936]
135684979: nucleoprotein TPR [K09291]
135682701: small ubiquitin-related modifier [K12160]
135693779: ATP-dependent RNA helicase DDX39A-like [K12812; EC 5.6.2.7]
135688823: RNA-binding protein 8A [K12876]
135690344: protein mago nashi [K12877]
135696308: THO complex subunit 1 [K12878]
135686891: THO complex subunit 2 [K12879]
135693172: THO complex subunit 3 [K12880]
135692196: THO complex subunit 4 [K12881]
135687097: nuclear cap-binding protein subunit 1 [K12882]
135684137: nuclear cap-binding protein subunit 2 [K12883]
135689433: eukaryotic initiation factor 4A-III [K13025; EC 5.6.2.7]
135685770: pinin [K13114]
135687826: snurportin-1 [K13151]
135683267: THO complex subunit 5 [K13174]
135691703: THO complex subunit 6 [K13175]
135685264: THO complex subunit 7 [K13176]
135692615: protein SEC13 homolog [K14004]
135684078: nuclear RNA export factor [K14284]
135690117: NTF2-related export protein 1/2 [K14285]
135692907: exportin-T [K14288]
135692494: exportin-5-like isoform X1 [K14289]
135685080: exportin-1-like [K14290]
135681496: importin subunit beta-1-like [K14293]
135687110: partner of Y14 and mago-like [K14294]
135695526: nuclear pore complex protein Nup50 [K14295]
135693877: nuclear pore complex protein Nup153 [K14296]
135686161: nuclear pore complex protein Nup98-Nup96-like [K14297]
135689671: mRNA export factor-like [K14298]
135691388: nucleoporin SEH1-like [K14299]
135685501: nuclear pore complex protein Nup133-like isoform X1 [K14300]
135693939: nuclear pore complex protein Nup107-like [K14301]
135681093: nuclear pore complex protein Nup160-like [K14303]
135691592: nuclear pore complex protein Nup85-like [K14304]
135685761: nucleoporin Nup43-like [K14305]
135693521: nuclear pore complex protein Nup62 [K14306]
135686549: nucleoporin p58/p45 [K14307]
135686809: nuclear pore complex protein Nup54 [K14308]
135690652: nuclear pore complex protein Nup93 [K14309]
135681440: nuclear pore complex protein Nup205-like [K14310]
135694448: nuclear pore complex protein Nup155 [K14312]
135680932: nuclear pore complex protein Nup53 [K14313]
135681074: nuclear pore complex protein Nup210 [K14314]
135695024: nucleoporin NDC1 [K14315]
135683268: nuclear pore complex protein Nup88 [K14318]
135686806: Ran GTPase-activating protein 1 [K14319]
135682338: aladin [K14320]
135689959: nucleoporin-like protein 2 [K14321]
135685408: histone deacetylase complex subunit SAP18-like [K14324]
135687024: regulator of nonsense transcripts 1-like [K14326; EC 5.6.2.5, 5.6.2.3]
135692794: regulator of nonsense transcripts 2 [K14327]
135685292: importin subunit alpha-7-like [K15042]
135692650: uncharacterized protein LOC135692650 isoform X1 [K15042]
135685630: importin subunit alpha-1-like [K15043]
135683308: transportin-3 [K15436]
135689124: exportin-2-like [K18423]
135696501: exportin-7 [K18460]
135688164: ATP-dependent RNA helicase DDX19A-like [K18655; EC 5.6.2.7]
135690480: nucleoporin GLE1 [K18723]
135694386: transportin-1 [K18752]
135690569: importin-4 [K20221]
135684768: importin-5 [K20222]
135695295: importin-7 [K20223]
135686536: importin-9 [K20224]
135686406: transmembrane protein 33-like [K20724]
135684226: importin subunit alpha-4/3 [K23583]
135687371: importin-11 [K25201]
135685756: exportin-4 [K25203]
135691550: exportin-6 [K25204]
